EMBL GEMs Marinimicrobium agarilyticum DSM 16975: Central Metabolism
Organism: Marinimicrobium agarilyticum DSM 16975
3 reactions and 5 genes.
The model file names no subsystems; reactions are grouped by the subsystem or pathway that their identifiers have in BiGG, VMH, KEGG or MetaCyc, so a group may be only a fragment of its pathway.

1. Glycerol-3-phosphate dehydrogenase (FAD) (G3PD), EC 1.1.99.5
   FAD + Glycerol 3-phosphate => Dihydroxyacetone phosphate + FADH2  (cytosol)
   Genes: WP_027329695.1

2. Inositol 2-dehydrogenase (INS2D), EC 1.1.1.18
   Myo-Inositol + NAD+ => H+ + NADH + 2-Inosose  (cytosol)
   Genes: WP_027328425.1 or WP_027329817.1 or WP_027330142.1

3. 3-oxoacid CoA-transferase (Succinyl-CoA: acetoacetate) (OCOAT1), EC 2.8.3.5
   Acetoacetate + Succinyl-CoA => Acetoacetyl-CoA + Succinate  (cytosol)
   Genes: WP_051234836.1

Genes: WP_027329695.1, WP_027328425.1, WP_027329817.1, WP_027330142.1, WP_051234836.1